MapMan bin: RNA processing > organelle machinery > plastidial mRNA stabilisation > ribonucleoprotein (CP33b)
Species: Pisum sativum
Database: MapMan bin assignment (PLAZA 5.0)
Identifier: 16.11.2.4
Parent bin: RNA processing > organelle machinery > plastidial mRNA stabilisation

Genes assigned to this bin (1):
- Psat2g137080
